Pathway: Folate biosynthesis - Immundisolibacter cernigliae
KEGG pathway gbi00790
Organism: Immundisolibacter cernigliae (Prokaryotes > Bacteria > other Gammaproteobacteria > Immundisolibacter)
Derived from the reference map by orthology, which does not show that the pathway is active here.
Class: Metabolism > Metabolism of cofactors and vitamins

Molybdenum cofactor biosynthesis, GTP => molybdenum cofactor (module M00880, complete in this genome)
Step 1: GTP => (8S)-3',8-Cyclo-7,8-dihydroguanosine 5'-triphosphate. GTP + S-Adenosyl-L-methionine + Reduced acceptor <=> (8S)-3',8-Cyclo-7,8-dihydroguanosine 5'-triphosphate + 5'-Deoxyadenosine + L-Methionine + Acceptor (R09394, EC 4.1.99.22). Catalysed by GTP 3',8-cyclase: PG2T_13490.
Step 2: (8S)-3',8-Cyclo-7,8-dihydroguanosine 5'-triphosphate => Precursor Z. (8S)-3',8-Cyclo-7,8-dihydroguanosine 5'-triphosphate + H2O <=> Precursor Z + Diphosphate (R11372, EC 4.6.1.17). Catalysed by cyclic pyranopterin monophosphate synthase: moaC (PG2T_08760).
Step 3: Precursor Z => Molybdopterin. Precursor Z + 2 Thiocarboxy-[sulfur-carrier protein] <=> Molybdopterin + 2 Sulfur-carrier protein (R09395, EC 2.8.1.12). Catalysed by molybdopterin synthase catalytic subunit: PG2T_08775.
Step 4: Molybdopterin => Adenylated molybdopterin. ATP + Molybdopterin <=> Diphosphate + Adenylated molybdopterin (R09726, EC 2.7.7.75). Catalysed by molybdopterin adenylyltransferase: PG2T_08765, PG2T_12400.
Step 5: Adenylated molybdopterin => Molybdoenzyme molybdenum cofactor. Adenylated molybdopterin + Molybdate <=> Molybdoenzyme molybdenum cofactor + AMP + H2O (R09735, EC 2.10.1.1). Catalysed by molybdopterin molybdotransferase: PG2T_12740.

Tetrahydrofolate biosynthesis, GTP => THF (module M00126, partly present)
Step 1: GTP => Formamidopyrimidine nucleoside triphosphate. GTP + H2O <=> Formamidopyrimidine nucleoside triphosphate (R00428, EC 3.5.4.16). Catalysed by GTP cyclohydrolase IA: PG2T_14075; GTP cyclohydrolase IB: PG2T_13515.
Step 2: Formamidopyrimidine nucleoside triphosphate => 2,5-Diaminopyrimidine nucleoside triphosphate. Formamidopyrimidine nucleoside triphosphate + H2O <=> 2,5-Diaminopyrimidine nucleoside triphosphate + Formate (R05046, EC 3.5.4.16). Catalysed by GTP cyclohydrolase IA: PG2T_14075; GTP cyclohydrolase IB: PG2T_13515.
Step 3: 2,5-Diaminopyrimidine nucleoside triphosphate <=> 2,5-Diamino-6-(5'-triphosphoryl-3',4'-trihydroxy-2'-oxopentyl)-amino-4-oxopyrimidine (R05048, EC 3.5.4.16). Catalysed by GTP cyclohydrolase IA: PG2T_14075; GTP cyclohydrolase IB: PG2T_13515.
Step 4: 2,5-Diamino-6-(5'-triphosphoryl-3',4'-trihydroxy-2'-oxopentyl)-amino-4-oxopyrimidine => 7,8-Dihydroneopterin 3'-triphosphate. 7,8-Dihydroneopterin 3'-triphosphate + H2O <=> 2,5-Diamino-6-(5'-triphosphoryl-3',4'-trihydroxy-2'-oxopentyl)-amino-4-oxopyrimidine (R04639, EC 3.5.4.16). Catalysed by GTP cyclohydrolase IA: PG2T_14075; GTP cyclohydrolase IB: PG2T_13515.
Step 5: 7,8-Dihydroneopterin 3'-triphosphate => Dihydroneopterin phosphate. Reaction R04638. No gene is listed for this step.
Step 6: Dihydroneopterin phosphate => 7,8-Dihydroneopterin. Reaction R04621. No gene is listed for this step.
Step 7: 7,8-Dihydroneopterin => 6-(Hydroxymethyl)-7,8-dihydropterin. 7,8-Dihydroneopterin <=> Glycolaldehyde + 6-(Hydroxymethyl)-7,8-dihydropterin (R03504, EC 4.1.2.25). Catalysed by 7,8-dihydroneopterin aldolase/epimerase/oxygenase: PG2T_05355.
Step 8: 6-(Hydroxymethyl)-7,8-dihydropterin => 6-Hydroxymethyl-7,8-dihydropterin diphosphate. ATP + 6-(Hydroxymethyl)-7,8-dihydropterin <=> AMP + 6-Hydroxymethyl-7,8-dihydropterin diphosphate (R03503, EC 2.7.6.3). Catalysed by 2-amino-4-hydroxy-6-hydroxymethyldihydropteridine diphosphokinase: PG2T_09540.
Step 9: From the product of step 7: 6-(Hydroxymethyl)-7,8-dihydropterin => Dihydropteroate. 6-(Hydroxymethyl)-7,8-dihydropterin + 4-Aminobenzoate <=> Dihydropteroate + H2O (R03066, EC 2.5.1.15). Catalysed by dihydropteroate synthase: folP (PG2T_03340).
Step 10: From the product of step 8: 6-Hydroxymethyl-7,8-dihydropterin diphosphate => Dihydropteroate. 6-Hydroxymethyl-7,8-dihydropterin diphosphate + 4-Aminobenzoate <=> Diphosphate + Dihydropteroate (R03067, EC 2.5.1.15). Catalysed by dihydropteroate synthase: folP.
Step 11: Dihydropteroate => Dihydrofolate. ATP + Dihydropteroate + L-Glutamate <=> ADP + Orthophosphate + Dihydrofolate (R02237, EC 6.3.2.12, 6.3.2.17). Catalysed by dihydrofolate synthase / folylpolyglutamate synthase: PG2T_09270.
Step 12: Dihydrofolate <=> Tetrahydrofolate. Tetrahydrofolate + NAD+ <=> Dihydrofolate + NADH + H+ (R00936, EC 1.5.1.3). Catalysed by dihydrofolate reductase: PG2T_05205. Alternatively: Tetrahydrofolate + NADP+ <=> Dihydrofolate + NADPH + H+ (R00939, EC 1.5.1.3). Catalysed by dihydrofolate reductase: PG2T_05205.

PreQ1 biosynthesis, GTP => 7-Aminomethyl-7-deazaguanine (module M00988, partly present)
Step 1: GTP => Formamidopyrimidine nucleoside triphosphate. Reaction R00428 (PG2T_14075, PG2T_13515), as in step 1 of module M00126.
Step 2: Formamidopyrimidine nucleoside triphosphate => 2,5-Diaminopyrimidine nucleoside triphosphate. Reaction R05046 (PG2T_14075, PG2T_13515), as in step 2 of module M00126.
Step 3: 2,5-Diaminopyrimidine nucleoside triphosphate => 2,5-Diamino-6-(5'-triphosphoryl-3',4'-trihydroxy-2'-oxopentyl)-amino-4-oxopyrimidine. Reaction R05048 (PG2T_14075, PG2T_13515), as in step 3 of module M00126.
Step 4: 2,5-Diamino-6-(5'-triphosphoryl-3',4'-trihydroxy-2'-oxopentyl)-amino-4-oxopyrimidine => 7,8-Dihydroneopterin 3'-triphosphate. Reaction R04639 (PG2T_14075, PG2T_13515), as in step 4 of module M00126.
Step 5: 7,8-Dihydroneopterin 3'-triphosphate => 6-Carboxy-5,6,7,8-tetrahydropterin. Reaction R09959. No gene is listed for this step.
Step 6: 6-Carboxy-5,6,7,8-tetrahydropterin => 7-Carboxy-7-carbaguanine. 6-Carboxy-5,6,7,8-tetrahydropterin <=> 7-Carboxy-7-carbaguanine + Ammonia (R10002, EC 4.3.99.3). Catalysed by 7-carboxy-7-deazaguanine synthase: PG2T_11475.
Step 7: 7-Carboxy-7-carbaguanine => 7-Cyano-7-carbaguanine. 2 ATP + Ammonia + 7-Carboxy-7-carbaguanine <=> 2 AMP + 2 Diphosphate + 7-Cyano-7-carbaguanine (R09978, EC 6.3.4.20). Catalysed by 7-cyano-7-deazaguanine synthase: PG2T_11480.
Step 8: 7-Cyano-7-carbaguanine => 7-Aminomethyl-7-carbaguanine. 7-Aminomethyl-7-carbaguanine + 2 NADP+ <=> 7-Cyano-7-carbaguanine + 2 NADPH + 2 H+ (R07605, EC 1.7.1.13). Catalysed by 7-cyano-7-deazaguanine reductase: PG2T_01570.

Further reactions
  GTP => 2,5-Diamino-6-(5-phospho-D-ribosylamino)pyrimidin-4(3H)-one. GTP + 4 H2O <=> Formate + 2,5-Diamino-6-(5-phospho-D-ribosylamino)pyrimidin-4(3H)-one + 2 Orthophosphate (R00425, EC 3.5.4.25). Catalysed by 3,4-dihydroxy 2-butanone 4-phosphate synthase / GTP cyclohydrolase II: PG2T_09915.
  7,8-Dihydroneopterin => 7,8-Dihydroxanthopterin. 7,8-Dihydroneopterin + Oxygen <=> 7,8-Dihydroxanthopterin + Formate + Glycolaldehyde (R11037, EC 1.13.11.81). Catalysed by 7,8-dihydroneopterin aldolase/epimerase/oxygenase: PG2T_05355.
  7,8-Dihydroneopterin <=> 7,8-Dihydromonapterin (R11073, EC 5.1.99.8). Catalysed by 7,8-dihydroneopterin aldolase/epimerase/oxygenase: PG2T_05355.
  Dihydrofolate <=> Folate. Dihydrofolate + NAD+ <=> Folate + NADH + H+ (R02235, EC 1.5.1.3). Catalysed by dihydrofolate reductase: PG2T_05205.
  Folate => Tetrahydrofolate. Tetrahydrofolate + 2 NAD+ <=> Folate + 2 NADH + 2 H+ (R00937, EC 1.5.1.3). Catalysed by dihydrofolate reductase: PG2T_05205.
  Tetrahydrofolate <=> THF-L-glutamate. ATP + Tetrahydrofolate + L-Glutamate <=> ADP + Orthophosphate + THF-L-glutamate (R00942, EC 6.3.2.17). Catalysed by dihydrofolate synthase / folylpolyglutamate synthase: PG2T_09270.
  Folate => Tetrahydrofolate. Tetrahydrofolate + 2 NADP+ <=> Folate + 2 NADPH + 2 H+ (R00940, EC 1.5.1.3). Catalysed by dihydrofolate reductase: PG2T_05205.
  Dihydrofolate <=> Folate. Dihydrofolate + NADP+ <=> Folate + NADPH + H+ (R02236, EC 1.5.1.3). Catalysed by dihydrofolate reductase: PG2T_05205.
  4a-Hydroxytetrahydrobiopterin => Dihydrobiopterin. 4a-Hydroxytetrahydrobiopterin <=> Dihydrobiopterin + H2O (R04734, EC 4.2.1.96). Catalysed by 4a-hydroxytetrahydrobiopterin dehydratase: PG2T_03570.
  7,8-Dihydrobiopterin => Tetrahydrobiopterin. Tetrahydrobiopterin + NADP+ <=> 7,8-Dihydrobiopterin + NADPH + H+ (R11765, EC 1.5.1.3). Catalysed by dihydrofolate reductase: PG2T_05205.
  Molybdoenzyme molybdenum cofactor => Guanylyl molybdenum cofactor. Molybdoenzyme molybdenum cofactor + GTP <=> Guanylyl molybdenum cofactor + Diphosphate (R11581, EC 2.7.7.77). Catalysed by molybdenum cofactor guanylyltransferase: PG2T_09355.
  Molybdoenzyme molybdenum cofactor => Cytidylyl molybdenum cofactor. Molybdoenzyme molybdenum cofactor + CTP <=> Cytidylyl molybdenum cofactor + Diphosphate (R11582, EC 2.7.7.76). Catalysed by molybdenum cofactor cytidylyltransferase: PG2T_13675.
  Chorismate => 4-Amino-4-deoxychorismate. Chorismate + L-Glutamine <=> 4-Amino-4-deoxychorismate + L-Glutamate (R01716, EC 2.6.1.85). Catalysed by para-aminobenzoate synthetase / 4-amino-4-deoxychorismate lyase: PG2T_13745.
  4-Amino-4-deoxychorismate => 4-Aminobenzoate. 4-Amino-4-deoxychorismate <=> 4-Aminobenzoate + Pyruvate (R05553, EC 4.1.3.38). Catalysed by para-aminobenzoate synthetase / 4-amino-4-deoxychorismate lyase: PG2T_13745.
  THF-polyglutamate <=> THF-polyglutamate. ATP + THF-polyglutamate(n) + L-Glutamate <=> ADP + Orthophosphate + THF-polyglutamate(n+1) (R04241, EC 6.3.2.17). Catalysed by dihydrofolate synthase / folylpolyglutamate synthase: PG2T_09270.

Modules complete in this genome
  Molybdenum cofactor biosynthesis, GTP => molybdenum cofactor (M00880)
